Glyoxylate cycle in Paraphaeosphaeria sporulosa

Class: Carbohydrate metabolism. Proteins placed by automatic annotation (unreviewed entries).

Sub-pathway: (S)-malate from isocitrate
Step 2 of 2: malate synthase (EC 2.3.3.9). Genes: CC84DRAFT_1117132 (A0A177CHR2)
  glyoxylate + acetyl-CoA + H2O = (S)-malate + CoA + H(+) [RHEA:18181]
